Organism: Camellia sinensis. Proteins placed by automatic annotation (unreviewed entries).

Sub-pathway: (R)-mevalonate from acetyl-CoA
Step 2 of 3: hydroxymethylglutaryl-CoA synthase (EC 2.3.3.10). Genes: H9CTV3, A0A3G3IRE1, HYC85_026616 (A0A7J7G4K0), HYC85_007333 (A0A7J7HPW6)
  acetoacetyl-CoA + acetyl-CoA + H2O = (3S)-3-hydroxy-3-methylglutaryl-CoA + CoA + H(+) [RHEA:10188]
Step 3 of 3: hydroxymethylglutaryl-CoA reductase (NADPH) (EC 1.1.1.34). Genes: HMGR (G3LZC9), HMGR1 (S4TGY4), HMGR2 (A0A059TCK3), A0A075TER0, A0A3G3IRE0, HYC85_020790 (A0A7J7GUQ9), HYC85_009388 (A0A7J7HHI8), HYC85_008712 (A0A7J7HUV8), HYC85_005355 (A0A7J7HZ93)
  (R)-mevalonate + 2 NADP(+) + CoA = (3S)-3-hydroxy-3-methylglutaryl-CoA + 2 NADPH + 2 H(+) [RHEA:15989]

Not placed at a step:
Other members. Genes: A0A3G3IRD9

Pathway: (R)-mevalonate biosynthesis (metabolic intermediate biosynthesis) in Camellia sinensis.
